Selenocysteinyl-tRNA(Sec) biosynthesis in Luteimonas viscosa

Class: Aminoacyl-tRNA biosynthesis. Proteins placed by automatic annotation (unreviewed entries).

Sub-pathway: L-seryl-tRNA(Sec) from L-serine and tRNA(Sec)
Step 1 of 1: serine--tRNA ligase (EC 6.1.1.11). Genes: serS (FZO89_16695, A0A5D4XIT7)
  tRNA(Sec) + L-serine + ATP = L-seryl-tRNA(Sec) + AMP + diphosphate + H(+) [RHEA:42580]
  tRNA(Ser) + L-serine + ATP = L-seryl-tRNA(Ser) + AMP + diphosphate + H(+) [RHEA:12292]
